Cell wall organisation > cutin and suberin > alkyl-hydrocinnamate biosynthesis
Ananas comosus, MapMan bin assignment (PLAZA 5.0)

Identifier: 21.9.2
Parent bin: Cell wall organisation > cutin and suberin
Child terms with annotated genes: Cell wall organisation > cutin and suberin > alkyl-hydrocinnamate biosynthesis > feruroyl-coenzyme A transferase (2)

Cell wall organisation > cutin and suberin > alkyl-hydrocinnamate biosynthesis > feruroyl-coenzyme A transferase (2):
Aco015088 Aco003638
